A KEGG organism pathway
Organism: Desulforamulus ruminis (Prokaryotes > Bacteria > Clostridia > Desulforamulus)
Genes are placed on KEGG's reference pathway by orthology. The organism may not use every step.

Reactions
* UDP-N-acetyl-alpha-D-glucosamine => UDP-N-acetyl-3-(1-carboxyvinyl)-D-glucosamine. Phosphoenolpyruvate + UDP-N-acetyl-alpha-D-glucosamine <=> UDP-N-acetyl-3-(1-carboxyvinyl)-D-glucosamine + Orthophosphate (R00660, EC 2.5.1.7). Catalysed by UDP-N-acetylglucosamine 1-carboxyvinyltransferase: Desru_3344, Desru_3686, Desru_3868.
* UDP-N-acetyl-3-(1-carboxyvinyl)-D-glucosamine => UDP-N-acetylmuramate. UDP-N-acetylmuramate + NAD+ <=> UDP-N-acetyl-3-(1-carboxyvinyl)-D-glucosamine + NADH + H+ (R03191, EC 1.3.1.98). Catalysed by UDP-N-acetylmuramate dehydrogenase: Desru_3345.
* UDP-N-acetylmuramate => UDP-N-acetylmuramoyl-L-alanine. ATP + UDP-N-acetylmuramate + L-Alanine <=> ADP + Orthophosphate + UDP-N-acetylmuramoyl-L-alanine (R03193, EC 6.3.2.8). Catalysed by UDP-N-acetylmuramate--alanine ligase: Desru_3346.
* UDP-N-acetylmuramoyl-L-alanine => UDP-N-acetylmuramoyl-L-alanyl-D-glutamate. ATP + UDP-N-acetylmuramoyl-L-alanine + D-Glutamate <=> ADP + Orthophosphate + UDP-N-acetylmuramoyl-L-alanyl-D-glutamate (R02783, EC 6.3.2.9). Catalysed by UDP-N-acetylmuramoylalanine--D-glutamate ligase: Desru_3349.
* UDP-N-acetylmuramoyl-L-alanyl-gamma-D-glutamyl-L-lysine + D-Alanyl-D-alanine => UDPMurNAc(oyl-L-Ala-D-gamma-Glu-L-Lys-D-Ala-D-Ala). ATP + UDP-N-acetylmuramoyl-L-alanyl-gamma-D-glutamyl-L-lysine + D-Alanyl-D-alanine <=> ADP + Orthophosphate + UDPMurNAc(oyl-L-Ala-D-gamma-Glu-L-Lys-D-Ala-D-Ala) (R04573, EC 6.3.2.10). Catalysed by UDP-N-acetylmuramoyl-tripeptide--D-alanyl-D-alanine ligase: Desru_3351.
* UDPMurNAc(oyl-L-Ala-D-gamma-Glu-L-Lys-D-Ala-D-Ala) + di-trans,poly-cis-Undecaprenyl phosphate => MurAc(oyl-L-Ala-D-gamma-Glu-L-Lys-D-Ala-D-Ala)-diphospho-undecaprenol. UDPMurNAc(oyl-L-Ala-D-gamma-Glu-L-Lys-D-Ala-D-Ala) + di-trans,poly-cis-Undecaprenyl phosphate <=> UMP + MurAc(oyl-L-Ala-D-gamma-Glu-L-Lys-D-Ala-D-Ala)-diphospho-undecaprenol (R05629, EC 2.7.8.13). Catalysed by phospho-N-acetylmuramoyl-pentapeptide-transferase: Desru_3350.
* MurAc(oyl-L-Ala-D-gamma-Glu-L-Lys-D-Ala-D-Ala)-diphospho-undecaprenol => Undecaprenyl-diphospho-N-acetylmuramoyl-(N-acetylglucosamine)-L-alanyl-gamma-D-glutamyl-L-lysyl-D-alanyl-D-alanine. MurAc(oyl-L-Ala-D-gamma-Glu-L-Lys-D-Ala-D-Ala)-diphospho-undecaprenol + UDP-N-acetyl-alpha-D-glucosamine <=> Undecaprenyl-diphospho-N-acetylmuramoyl-(N-acetylglucosamine)-L-alanyl-gamma-D-glutamyl-L-lysyl-D-alanyl-D-alanine + UDP (R05662, EC 2.4.1.227). Catalysed by UDP-N-acetylglucosamine--N-acetylmuramyl-(pentapeptide) pyrophosphoryl-undecaprenol N-acetylglucosamine transferase: Desru_3347.
* Undecaprenyl-diphospho-N-acetylmuramoyl-(N-acetylglucosamine)-L-alanyl-gamma-D-glutamyl-L-lysyl-D-alanyl-D-alanine => Undecaprenyl-diphospho-N-acetylmuramoyl-(N-acetylglucosamine)-L-alanyl-D-isoglutaminyl-L-lysyl-D-alanyl-D-alanine. ATP + Undecaprenyl-diphospho-N-acetylmuramoyl-(N-acetylglucosamine)-L-alanyl-gamma-D-glutamyl-L-lysyl-D-alanyl-D-alanine + Ammonia <=> ADP + Orthophosphate + Undecaprenyl-diphospho-N-acetylmuramoyl-(N-acetylglucosamine)-L-alanyl-D-isoglutaminyl-L-lysyl-D-alanyl-D-alanine (R05030, EC 6.3.5.13). Catalysed by lipid II isoglutaminyl synthase (glutamine-hydrolysing): Desru_1846; lipid II isoglutaminyl synthase (glutamine-hydrolysing): Desru_1845.
* UDP-N-acetylmuramoyl-L-alanyl-D-glutamate => UDP-N-acetylmuramoyl-L-alanyl-gamma-D-glutamyl-meso-2,6-diaminopimelate. ATP + UDP-N-acetylmuramoyl-L-alanyl-D-glutamate + meso-2,6-Diaminoheptanedioate <=> ADP + Orthophosphate + UDP-N-acetylmuramoyl-L-alanyl-gamma-D-glutamyl-meso-2,6-diaminopimelate (R02788, EC 6.3.2.13). Catalysed by UDP-N-acetylmuramoyl-L-alanyl-D-glutamate--2,6-diaminopimelate ligase: Desru_3352.
* UDP-N-acetylmuramoyl-L-alanyl-gamma-D-glutamyl-meso-2,6-diaminopimelate + D-Alanyl-D-alanine => UDP-N-acetylmuramoyl-L-alanyl-D-glutamyl-6-carboxy-L-lysyl-D-alanyl-D-alanine. ATP + UDP-N-acetylmuramoyl-L-alanyl-gamma-D-glutamyl-meso-2,6-diaminopimelate + D-Alanyl-D-alanine <=> ADP + Orthophosphate + UDP-N-acetylmuramoyl-L-alanyl-D-glutamyl-6-carboxy-L-lysyl-D-alanyl-D-alanine (R04617, EC 6.3.2.10). Catalysed by UDP-N-acetylmuramoyl-tripeptide--D-alanyl-D-alanine ligase: Desru_3351.
* UDP-N-acetylmuramoyl-L-alanyl-D-glutamyl-6-carboxy-L-lysyl-D-alanyl-D-alanine + di-trans,poly-cis-Undecaprenyl phosphate => Undecaprenyl-diphospho-N-acetylmuramoyl-L-alanyl-D-glutamyl-meso-2,6-diaminopimeloyl-D-alanyl-D-alanine. UDP-N-acetylmuramoyl-L-alanyl-D-glutamyl-6-carboxy-L-lysyl-D-alanyl-D-alanine + di-trans,poly-cis-Undecaprenyl phosphate <=> UMP + Undecaprenyl-diphospho-N-acetylmuramoyl-L-alanyl-D-glutamyl-meso-2,6-diaminopimeloyl-D-alanyl-D-alanine (R05630, EC 2.7.8.13). Catalysed by phospho-N-acetylmuramoyl-pentapeptide-transferase: Desru_3350.
* Undecaprenyl-diphospho-N-acetylmuramoyl-L-alanyl-D-glutamyl-meso-2,6-diaminopimeloyl-D-alanyl-D-alanine => Undecaprenyl-diphospho-N-acetylmuramoyl-(N-acetylglucosamine)-L-alanyl-D-glutamyl-meso-2,6-diaminopimeloyl-D-alanyl-D-alanine. Undecaprenyl-diphospho-N-acetylmuramoyl-L-alanyl-D-glutamyl-meso-2,6-diaminopimeloyl-D-alanyl-D-alanine + UDP-N-acetyl-alpha-D-glucosamine <=> Undecaprenyl-diphospho-N-acetylmuramoyl-(N-acetylglucosamine)-L-alanyl-D-glutamyl-meso-2,6-diaminopimeloyl-D-alanyl-D-alanine + UDP (R05032, EC 2.4.1.227). Catalysed by UDP-N-acetylglucosamine--N-acetylmuramyl-(pentapeptide) pyrophosphoryl-undecaprenol N-acetylglucosamine transferase: Desru_3347.
* UDP-N-acetyl-3-(1-carboxyvinyl)-D-glucosamine => UDP-N-acetylmuramate. UDP-N-acetylmuramate + NADP+ <=> UDP-N-acetyl-3-(1-carboxyvinyl)-D-glucosamine + NADPH + H+ (R03192, EC 1.3.1.98). Catalysed by UDP-N-acetylmuramate dehydrogenase: Desru_3345.
* D-Alanine <=> D-Alanyl-D-alanine. ATP + 2 D-Alanine <=> ADP + Orthophosphate + D-Alanyl-D-alanine (R01150, EC 6.3.2.4). Catalysed by D-alanine-D-alanine ligase: Desru_2179.
* trans,trans-Farnesyl diphosphate => di-trans,poly-cis-Undecaprenyl diphosphate. trans,trans-Farnesyl diphosphate + 8 Isopentenyl diphosphate <=> di-trans,poly-cis-Undecaprenyl diphosphate + 8 Diphosphate (R06447, EC 2.5.1.31). Catalysed by undecaprenyl diphosphate synthase: Desru_1875, Desru_2594.
* di-trans,poly-cis-Undecaprenyl diphosphate => di-trans,poly-cis-Undecaprenyl phosphate. di-trans,poly-cis-Undecaprenyl diphosphate + H2O <=> di-trans,poly-cis-Undecaprenyl phosphate + Orthophosphate (R05627, EC 3.6.1.27). Catalysed by undecaprenyl-diphosphatase: Desru_0544.

Other genes on the map
* Desru_2429: penicillin-binding protein, 1A family [K05366; EC 2.4.99.28, 3.4.16.4]
* Desru_2170: penicillin-binding protein, 1A family [K05366; EC 2.4.99.28, 3.4.16.4]
* Desru_1680: penicillin-binding protein, 1A family [K21464; EC 2.4.99.28, 3.4.16.4]
* Desru_1022: penicillin-binding protein 2 [K05515; EC 3.4.16.4]
* Desru_3148: Peptidoglycan glycosyltransferase [K05515; EC 3.4.16.4]
* Desru_3353: stage V sporulation protein D [K08384]
* Desru_2305: Peptidoglycan glycosyltransferase [K05364]
* Desru_0602: Serine-type D-Ala-D-Ala carboxypeptidase [K07258; EC 3.4.16.4]
* Desru_0029: peptidase S11 D-alanyl-D-alanine carboxypeptidase 1 [K07258; EC 3.4.16.4]
* Desru_2493: Serine-type D-Ala-D-Ala carboxypeptidase [K07258; EC 3.4.16.4]
* Desru_3362: Serine-type D-Ala-D-Ala carboxypeptidase [K07258; EC 3.4.16.4]
* Desru_3022: Serine-type D-Ala-D-Ala carboxypeptidase [K07258; EC 3.4.16.4]

The pathway described above: Peptidoglycan biosynthesis - Desulforamulus ruminis
KEGG pathway dru00550
Class: Metabolism > Glycan biosynthesis and metabolism
